Organism: Physcomitrium patens
Source: MapMan bin assignment (MapMan store resource 542)

Genes assigned to this bin (1):
- pp3c6_10210v3.1

MapMan bin: RNA biosynthesis > RNA polymerase II-dependent transcription > transcription co-activation > MEDIATOR complex > other components > component MED26
Identifier: 15.3.4.4.5.2
Parent bin: RNA biosynthesis > RNA polymerase II-dependent transcription > transcription co-activation > MEDIATOR complex > other components
